Protein biosynthesis > organelle machinery > plastidial ribosome > large ribosomal subunit proteome > component psRPL9
Setaria viridis, MapMan bin assignment (PLAZA 5.0)

Identifier: 17.7.2.1.7
Parent bin: Protein biosynthesis > organelle machinery > plastidial ribosome > large ribosomal subunit proteome

Genes assigned to this bin (1):
- LOC117843049 (large ribosomal subunit protein bL9c)
